Organism: Brassica rapa
Source: MapMan bin assignment (PLAZA 5.0)

Genes assigned to this bin (7):
BraA02t07406Z, BraA03t11742Z, BraA04t15841Z, BraA04t18863Z, BraA05t19542Z, BraA09t35717Z, BraA09t40751Z

MapMan bin: Multi-process regulation > Programmed Cell Death (PCD) system > BON-interacting PCD co-suppressor (BAP)
Identifier: 27.2.6
Parent bin: Multi-process regulation > Programmed Cell Death (PCD) system
